RNA processing > organelle machinery > pre-mRNA splicing > plastidial RNA splicing > group-II intron splicing > cPTH splicing factor
Vaccinium macrocarpon, MapMan bin assignment (PLAZA 5.0)

Identifier: 16.11.4.1.1.10
Parent bin: RNA processing > organelle machinery > pre-mRNA splicing > plastidial RNA splicing > group-II intron splicing

Genes assigned to this bin (1):
- vmacro16452
